Endocrine and other factor-regulated calcium reabsorption - Sciurus carolinensis (gray squirrel)
KEGG pathway ncar04961
Organism: Sciurus carolinensis (gray squirrel) (Eukaryotes > Animals > Mammals > Rodents)
The steps and any description are KEGG's general ones. This genome's genes are matched to them by orthology.
Class: Organismal Systems > Excretory system

## Interactions and regulation (reference wiring, genes placed by orthology)
Key: -> activation, -| inhibition, => induced expression, =| repressed expression, --- binding, -+- dissociation, ..> indirect effect, -/- lost interaction, ... state change.
Pth -> Pth1r
Pth1r -> Gnas/124978161 [GNAS]
Gnas/124978161 [GNAS] -> Adcy6/Adcy9
Adcy6/Adcy9 -> 3',5'-Cyclic AMP
3',5'-Cyclic AMP -> Prkaca/Prkacb
Prkaca/Prkacb -> Trpv5 (phosphorylation)
Calcitriol --- Vdr
Vdr => Trpv5; Calb1; Slc8a1/Slc8a2/Slc8a3
Estradiol-17beta --- Esr1
Esr1 => Trpv5; Calb1; Atp2b4 group (Atp2b4, Atp2b2, Atp2b3, Atp2b1); Slc8a1/Slc8a2/Slc8a3
Rab11a --- Trpv5
Trpv5 --- Rab11a
Kl -> Atp1a3 group (Atp1a3, Atp1a1, Atp1b1, Atp1b4, Atp1b2, Atp1b3, Fxyd2, 124979517 [ATP1A])
Atp1a3 group -> Slc8a1/Slc8a2/Slc8a3 (indirect effect)
Klk1/124966706 [KLK1_2] -> Bdkrb2
Bdkrb2 -> Gnaq
Gnaq -> Plcb3 group (Plcb3, Plcb4, Plcb1, Plcb2)
Plcb3 group -> Diacylglycerol
Diacylglycerol -> Prkca/Prkcb/Prkcg
Prkca/Prkcb/Prkcg -> Trpv5 (phosphorylation)
Kl -> Trpv5
Calcium cation --- Calb1
Calcium cation -+- Calb1

## Genes
124966706: kallikrein-2-like [K01325; EC 3.4.21.35]
Klk1 (124967234): kallikrein-1-like [K01325; EC 3.4.21.35]
Dnm3 (124961468): dynamin-3 isoform X1 [K01528; EC 3.6.5.5]
Dnm1 (124964402): dynamin-1 isoform X1 [K01528; EC 3.6.5.5]
Fxyd2 (124960527): sodium\/potassium-transporting ATPase subunit gamma-like isoform X1 [K01538]
Atp1a3 (124967385): sodium/potassium-transporting ATPase subunit alpha-3 isoform X1 [K01539; EC 7.2.2.13]
124979517: sodium/potassium-transporting ATPase subunit alpha-2 [K01539; EC 7.2.2.13]
Atp1a1 (124981180): LOW QUALITY PROTEIN: sodium/potassium-transporting ATPase subunit alpha-1-like [K01539; EC 7.2.2.13]
Atp1b1 (124961571): sodium/potassium-transporting ATPase subunit beta [K01540]
Atp1b4 (124972490): sodium/potassium-transporting ATPase subunit beta [K01540]
Atp1b2 (124981128): sodium/potassium-transporting ATPase subunit beta [K01540]
Atp1b3 (124992537): sodium/potassium-transporting ATPase subunit beta [K01540]
Prkca (124979014): protein kinase C alpha type isoform X1 [K02677; EC 2.7.11.13]
Bdkrb2 (124978184): bradykinin receptor B2 [K03916]
Prkaca (124969119): cAMP-dependent protein kinase catalytic subunit alpha isoform X1 [K04345; EC 2.7.11.11]
Prkacb (124985819): cAMP-dependent protein kinase catalytic subunit beta isoform X1 [K04345; EC 2.7.11.11]
Pth1r (124969412): parathyroid hormone receptor 1 [K04585]
Gnas (124975134): guanine nucleotide-binding protein G(s) subunit alpha isoforms XLas isoform X1 [K04632]
124978161: neuroendocrine secretory protein 55 [K04632]
Gnaq (124964255): guanine nucleotide-binding protein G(q) subunit alpha [K04634]
Clta (124964536): LOW QUALITY PROTEIN: clathrin light chain A-like [K04644]
Cltb (124987433): clathrin light chain B isoform X1 [K04645]
Cltc (124979220): LOW QUALITY PROTEIN: clathrin heavy chain 1-like [K04646]
Cltcl1 (124990299): clathrin heavy chain 2 isoform X1 [K04646]
Trpv5 (124991157): transient receptor potential cation channel subfamily V member 5 [K04974]
Pth (124958165): parathyroid hormone [K05261]
Slc8a1 (124963285): solute carrier family 8 (sodium/calcium exchanger) [K05849]
Slc8a2 (124966297): solute carrier family 8 (sodium/calcium exchanger) [K05849]
Slc8a3 (124977782): solute carrier family 8 (sodium/calcium exchanger) [K05849]
Atp2b4 (124962398): plasma membrane calcium-transporting ATPase 4 isoform X1 [K05850; EC 7.2.2.10]
Atp2b2 (124970941): plasma membrane calcium-transporting ATPase 2 isoform X1 [K05850; EC 7.2.2.10]
Atp2b3 (124971750): plasma membrane calcium-transporting ATPase 3 isoform X1 [K05850; EC 7.2.2.10]
Atp2b1 (124983674): plasma membrane calcium-transporting ATPase 1 isoform X1 [K05850; EC 7.2.2.10]
Plcb3 (124959812): 1-phosphatidylinositol 4,5-bisphosphate phosphodiesterase beta-3 isoform X1 [K05858; EC 3.1.4.11]
Plcb4 (124972679): 1-phosphatidylinositol 4,5-bisphosphate phosphodiesterase beta-4 isoform X1 [K05858; EC 3.1.4.11]
Plcb1 (124976705): 1-phosphatidylinositol 4,5-bisphosphate phosphodiesterase beta-1 isoform X1 [K05858; EC 3.1.4.11]
Plcb2 (124977474): 1-phosphatidylinositol 4,5-bisphosphate phosphodiesterase beta-2 isoform X1 [K05858; EC 3.1.4.11]
Rab11a (124975930): ras-related protein Rab-11A [K07904]
Adcy6 (124983776): adenylate cyclase type 6 [K08046; EC 4.6.1.1]
Adcy9 (124970113): LOW QUALITY PROTEIN: adenylate cyclase type 9-like [K08049; EC 4.6.1.1]
Vdr (124983883): vitamin D3 receptor isoform X1 [K08539]
Esr1 (124988588): estrogen receptor isoform X1 [K08550]
Ap2a2 (124958703): AP-2 complex subunit alpha-2 isoform X1 [K11824]
Ap2a1 (124966761): AP-2 complex subunit alpha-1 isoform X1 [K11824]
124964474: LOW QUALITY PROTEIN: AP-2 complex subunit beta-like [K11825]
Ap2b1 (124978862): AP-1 complex subunit beta-1 isoform X1 [K11825]
Ap2m1 (124993482): AP-2 complex subunit mu [K11826]
Ap2s1 (124966408): AP-2 complex subunit sigma isoform X1 [K11827]
Kl (124984434): klotho [K14756; EC 3.2.1.31]
Calb1 (124966647): calbindin [K14757]
Prkcb (124970211): LOW QUALITY PROTEIN: protein kinase C beta type-like [K19662; EC 2.7.11.13]
Prkcg (124967611): protein kinase C gamma type [K19663; EC 2.7.11.13]
Dnm2 (124969213): dynamin-2 isoform X1 [K23484; EC 3.6.5.5]
